UMP biosynthesis via salvage pathway in Nonomuraea zeae

Class: Pyrimidine metabolism. Proteins placed by automatic annotation (unreviewed entries).

Sub-pathway: UMP from uracil
Step 1 of 1: uracil phosphoribosyltransferase (EC 2.4.2.9). Genes: upp (ETD85_35035, A0A5S4G739)
  UMP + diphosphate = 5-phospho-alpha-D-ribose 1-diphosphate + uracil [RHEA:13017]
